FMN biosynthesis in Notoacmeibacter marinus

Class: Cofactor biosynthesis. Proteins placed by automatic annotation (unreviewed entries).

Sub-pathway: FMN from riboflavin (ATP route)
Step 1 of 1: riboflavin kinase (EC 2.7.1.26); FAD synthase (EC 2.7.7.2). Genes: B7H23_00775 (A0A231V004)
  riboflavin + ATP = FMN + ADP + H(+) [RHEA:14357]
  FMN + ATP + H(+) = FAD + diphosphate [RHEA:17237]
